Autophagy - other - Durio zibethinus (durian)
KEGG pathway dzi04136
Organism: Durio zibethinus (durian) (Eukaryotes > Plants > Eudicots > Mallow family)
Derived from the reference map by orthology, which does not show that the pathway is active here.
Class: Cellular Processes > Transport and catabolism

Autophagy is a degradative pathway for the removal of cytoplasmic materials in eukaryotic cells, and is characterized by the formation of a double-membrane structure called the autophagosome, either in a housekeeping capacity or during stress and senescence. The process of autophagy could be divided into several stages: induction, vesicle nucleation, elongation and closure, and fusion and digestion. Most essential autophagic machineries are conserved throughout eukaryotes (see map04140 for animals and map04138 for fungi). This map is for other eukaryotes including plants and protists, where autophagy related genes (ATGs) play similar roles in the life cycle. However, autophagy has been relatively less studied in lower eukaryotes.

Interactions and regulation (reference wiring, genes placed by orthology)
* 111287449 [RAPTOR] binds 111309034 [MTOR].
* 111309034 [MTOR] binds 111297771 [MLST8].
* The complex of 111287449 [RAPTOR] + 111309034 [MTOR] + 111297771 [MLST8] inhibits the complex of 111295699 [ULK2] group (111295699 [ULK2], 111304887 [ULK2], 111311979 [ULK2], 111313988 [ULK2]) + ATG13 + 111298969 [ATG11] + 111292113 [ATG101]/111317130 [ATG101] by phosphorylation.
* 111295699 [ULK2] group activates ATG13.
* ATG13 binds 111292113 [ATG101]/111317130 [ATG101] and 111298969 [ATG11].
* 111298969 [ATG11] binds 111292113 [ATG101]/111317130 [ATG101].
* 111281863 [PPP2C] group (111281863 [PPP2C], 111284551 [PPP2C], 111291261 [PPP2C], 111293758 [PPP2C], 111296245 [PPP2C], 111302786 [PPP2C], 111311603 [PPP2C], 111312225 [PPP2C], 111317819 [PPP2C]) inhibits the complex of 111295699 [ULK2] group + ATG13 + 111298969 [ATG11] + 111292113 [ATG101]/111317130 [ATG101] by dephosphorylation.
* VPS34/111287273 [PIK3C3] activates 1-Phosphatidyl-D-myo-inositol by phosphorylation.
* 111314458 [ATG10L] activates 111274691 [ATG12]/111281193 [ATG12].
* APG5 binds 111274691 [ATG12]/111281193 [ATG12].
* 111290942 [ATG16L1] binds the complex of 111274691 [ATG12]/111281193 [ATG12] + APG5.
* The complex of 111290942 [ATG16L1] + 111274691 [ATG12]/111281193 [ATG12] + APG5 indirectly activates 111275202 [GABARAP] group (111275202 [GABARAP], 111277210 [GABARAP], 111281074 [GABARAP], 111282003 [GABARAP], 111290900 [GABARAP], 111304594 [GABARAP], 111304953 [GABARAP], 111305486 [GABARAP], 111313772 [GABARAP], 111318199 [GABARAP]).
* The complex of 111290942 [ATG16L1] + 111274691 [ATG12]/111281193 [ATG12] + APG5 activates 111304572 [ATG3]/111313754 [ATG3].
* 111304572 [ATG3]/111313754 [ATG3] activates 111275202 [GABARAP] group.
* 111291754 [ATG4]/111316853 [ATG4] activates 111275202 [GABARAP] group.
* 111291754 [ATG4]/111316853 [ATG4] inhibits the complex of 111275202 [GABARAP] group + Phosphatidylethanolamine.
* 111274981 [ATG7]/111281167 [ATG7] activates 111274691 [ATG12]/111281193 [ATG12] and 111275202 [GABARAP] group.

Genes
* 111287273: phosphatidylinositol 3-kinase, root isoform isoform X1 [K00914; EC 2.7.1.137]
* VPS34 (111317877): phosphatidylinositol 3-kinase, root isoform isoform X1 [K00914; EC 2.7.1.137]
* 111281863: serine/threonine-protein phosphatase PP2A catalytic subunit-like [K04382; EC 3.1.3.16]
* 111284551: serine/threonine-protein phosphatase PP2A-2 catalytic subunit isoform X1 [K04382; EC 3.1.3.16]
* 111291261: serine/threonine-protein phosphatase PP2A catalytic subunit-like [K04382; EC 3.1.3.16]
* 111293758: serine/threonine-protein phosphatase PP2A-4 catalytic subunit-like [K04382; EC 3.1.3.16]
* 111296245: serine/threonine-protein phosphatase PP2A-4 catalytic subunit-like [K04382; EC 3.1.3.16]
* 111302786: serine/threonine-protein phosphatase PP2A-2 catalytic subunit-like isoform X1 [K04382; EC 3.1.3.16]
* 111311603: serine/threonine-protein phosphatase PP2A-4 catalytic subunit isoform X1 [K04382; EC 3.1.3.16]
* 111312225: serine/threonine-protein phosphatase PP2A-2 catalytic subunit-like [K04382; EC 3.1.3.16]
* 111317819: serine/threonine-protein phosphatase PP2A catalytic subunit isoform X1 [K04382; EC 3.1.3.16]
* 111309034: serine/threonine-protein kinase TOR isoform X1 [K07203; EC 2.7.11.1]
* 111287449: regulatory-associated protein of TOR 1-like isoform X1 [K07204]
* 111297771: protein LST8 homolog [K08266]
* 111295699: serine/threonine-protein kinase ATG1c-like isoform X1 [K08269; EC 2.7.11.1]
* 111304887: serine/threonine-protein kinase ATG1a-like [K08269; EC 2.7.11.1]
* 111311979: LOW QUALITY PROTEIN: serine/threonine-protein kinase ATG1c-like [K08269; EC 2.7.11.1]
* 111313988: serine/threonine-protein kinase ATG1a-like isoform X1 [K08269; EC 2.7.11.1]
* 111298969: autophagy-related protein 11-like [K08330]
* ATG13 (111279760): autophagy-related protein 13a isoform X1 [K08331]
* VPS15 (111303158): phosphoinositide 3-kinase regulatory subunit 4 isoform X1 [K08333; EC 2.7.11.1]
* 111274691: ubiquitin-like protein ATG12 isoform X1 [K08336]
* 111281193: ubiquitin-like protein ATG12 isoform X1 [K08336]
* 111274981: LOW QUALITY PROTEIN: ubiquitin-like modifier-activating enzyme atg7 [K08337]
* 111281167: ubiquitin-like modifier-activating enzyme atg7 [K08337]
* APG5 (111305815): autophagy-related protein 5 [K08339]
* 111275202: autophagy-related protein 8C [K08341]
* 111277210: autophagy-related protein 8f-like [K08341]
* 111281074: autophagy-related protein 8C-like [K08341]
* 111282003: autophagy-related protein 8B-like [K08341]
* 111290900: autophagy-related protein 8f-like [K08341]
* 111304594: autophagy-related protein 8f [K08341]
* 111304953: autophagy-related protein 8i [K08341]
* 111305486: autophagy-related protein 8f-like [K08341]
* 111313772: autophagy-related protein 8f-like [K08341]
* 111318199: autophagy-related protein 8B [K08341]
* 111291754: cysteine protease ATG4-like [K08342; EC 3.4.22.-]
* 111316853: cysteine protease ATG4-like [K08342; EC 3.4.22.-]
* 111304572: autophagy-related protein 3-like isoform X1 [K08343]
* 111313754: autophagy-related protein 3 [K08343]
* 111314458: ubiquitin-like-conjugating enzyme ATG10 isoform X1 [K17888]
* 111290942: autophagy-related protein 16-like [K17890]
* 111281882: autophagy-related protein 2-like isoform X1 [K17906]
* 111292113: autophagy-related protein 101-like isoform X1 [K19730]
* 111317130: autophagy-related protein 101-like isoform X1 [K19730]
